One subsystem of 2582419.3 (emmamglass/ProbioticsAndWomensHealth), a genome-scale metabolic model of Dialister hominis: 21 reactions and 23 genes.
The model file names no subsystems; reactions are grouped by the subsystem or pathway that their identifiers have in BiGG, VMH, KEGG or MetaCyc, so a group may be only a fragment of its pathway.
Gene identifiers with a prefix, such as dho:Dia5BBH33_15200, appear to be sequence matches in KEGG and can belong to other species.

1. N4-Acetylaminobutanal:NAD+ oxidoreductase, EC 1.2.1.3
   N4-Acetylaminobutanal + H2O + NAD ⇌ 4-Acetamidobutanoate + NADH + 2 H+  (cytosol)
   Genes: dho:Dia5BBH33_15200 or dho:Dia5BBH33_02840

2. 4-Aminobutyraldehyde:NAD+ oxidoreductase, EC 1.2.1.3
   4-Aminobutanal + H2O + NADP ⇌ GABA + NADPH + 2 H+  (cytosol)
   Genes: dho:Dia5BBH33_15200 or dho:Dia5BBH33_02840

3. 1-pyrroline dehydrogenase, EC 1.2.1.-, 1.2.1.19, 1.2.1.3
   H2O + NAD + 4-Aminobutanal ⇌ NADH + 2 H+ + GABA  (cytosol)
   Genes: dho:Dia5BBH33_15200 or dho:Dia5BBH33_02840

4. ACETYLGLUTKIN-RXN, EC 2.7.2.8
   N-Acetyl-L-glutamate + ATP ⇌ ADP + n-acetylglutamyl-phosphate  (cytosol)
   Genes: dho:Dia5BBH33_02340

5. N-Acetyl-G-Glutamyl-Phosphate Reductase, Irreversible, Mitochondrial, EC 1.2.1.38
   n-acetylglutamyl-phosphate + NADPH + H+ ⇌ 2-Acetamido-5-oxopentanoate + NADP + Phosphate  (cytosol)
   Genes: dho:Dia5BBH33_02350

6. 2-N-acetyl-L-ornithine:2-oxoglutarate 5-aminotransferase, EC 2.6.1.11
   N-Acetylornithine + 2-Oxoglutarate ⇌ L-Glutamate + 2-Acetamido-5-oxopentanoate  (cytosol)
   Genes: dho:Dia5BBH33_02330

7. ATP-L-glutamate 5-phosphotransferase, EC 2.7.2.11
   ATP + L-Glutamate ⇌ L-Glutamyl 5-phosphate + ADP  (cytosol)
   Genes: dho:Dia5BBH33_08430

8. Glutamate-5-Semialdehyde Dehydrogenase, Glyoxysome, EC 1.2.1.41
   NADPH + H+ + L-Glutamyl 5-phosphate → L-Glutamate5-semialdehyde + NADP + Phosphate  (cytosol)
   Genes: dho:Dia5BBH33_20880

9. L-erythro-4-Hydroxyglutamate:2-oxoglutarate aminotransferase, EC 2.6.1.1, 2.6.1.23
   (2S,4R)-2-amino-4-hydroxypentanedioate + 2-Oxoglutarate ⇌ (2R)-2-hydroxy-4-oxopentanedioate + L-Glutamate  (cytosol)
   Genes: thp:BG95_03280 or ncv:NCAV_0382

10. Creatinine iminohydrolase, EC 3.5.4.1, 3.5.4.21
   Creatinine + H2O + H+ ⇌ N-Methylhydantoin + NH3  (cytosol)
   Genes: loki:Lokiarch_40350

11. D-Aspartate:2-oxoglutarate aminotransferase, EC 2.6.1.21
   D-Aspartate + 4-Hydroxy-2-oxoglutarate ⇌ 4-Hydroxy-L-glutamate + Oxaloacetate  (cytosol)
   Genes: dho:Dia5BBH33_06070

12. 1-pyrroline-5-carboxylate reductase, EC 1.5.1.2
   L-Proline + NADP ⇌ 1-Pyrroline-5-carboxylate + NADPH + 2 H+  (cytosol)
   Genes: fpla:A4U99_07255 or dho:Dia5BBH33_14140

13. 1-pyrroline-5-carboxylate reductase, EC 1.5.1.2
   NAD + L-Proline ⇌ NADH + 2 H+ + 1-Pyrroline-5-carboxylate  (cytosol)
   Genes: fpla:A4U99_07255 or dho:Dia5BBH33_14140

14. HPROa, EC 1.5.1.2
   trans-4-Hydroxy-L-proline + NAD ⇌ 3-Hydroxy-L-1-pyrroline-5-carboxylate + NADH + 2 H+  (cytosol)
   Genes: fpla:A4U99_07255 or dho:Dia5BBH33_14140

15. L-hydroxyproline dehydrogenase (NADP), EC 1.5.1.2
   NADP + trans-4-Hydroxy-L-proline ⇌ NADPH + 2 H+ + 3-Hydroxy-L-1-pyrroline-5-carboxylate  (cytosol)
   Genes: fpla:A4U99_07255 or dho:Dia5BBH33_14140

16. N2-(D-1,3-Dicarboxypropyl)-L-Arginine:Nadp+ Oxidoreductase (L-Arginine-Forming), EC 1.5.1.19
   D-Nopaline + H2O + NADP ⇌ NADPH + 2-Oxoglutarate + L-Arginine + H+  (cytosol)
   Genes: avi:Avi_8195

17. ARGINASE-RXN, EC 3.5.3.1
   H2O + L-Arginine ⇌ Urea + Ornithine  (cytosol)
   Genes: dho:Dia5BBH33_18680

18. Ornithine Decarboxylase, EC 4.1.1.17
   Ornithine + H+ → Putrescine + CO2  (cytosol)
   Genes: dho:Dia5BBH33_05720 or dho:Dia5BBH33_13010 or nsh:GXM_10276 or dho:Dia5BBH33_13020

19. Carbamoyl-phosphate:L-ornithine carbamoyltransferase, EC 2.1.3.3
   Ornithine + Carbamoylphosphate → Phosphate + H+ + Citrulline  (cytosol)
   Genes: dho:Dia5BBH33_02360

20. 4-Guanidinobutanamide amidohydrolase, EC 3.5.1.4
   4-Guanidinobutanamide + H2O → 4-Guanidinobutanoate + NH3  (cytosol)
   Genes: lagg:B0E33_10030 or paee:R70331_07235

21. ATP:creatine N-phosphotransferase, EC 2.7.3.2
   ATP + Creatine ⇌ Phosphocreatine + ADP + H+  (cytosol)
   Genes: mfu:LILAB_18960

Subsystem: Arginine and proline metabolism